MapMan bin: RNA processing > RNA modification > tRNA methylation > TRM6-TRM61 tRNA adenosine-methyltransferase complex > component TRM61
Species: Lupinus albus
Database: MapMan bin assignment (PLAZA 5.0)
Identifier: 16.5.7.1.1
Parent bin: RNA processing > RNA modification > tRNA methylation > TRM6-TRM61 tRNA adenosine-methyltransferase complex

Genes assigned to this bin (1):
- Lalb_Chr03g0031671
